Organism: Pseudoroseicyclus aestuarii. Proteins placed by automatic annotation (unreviewed entries).

Sub-pathway: L-threonine from L-aspartate
Step 1 of 5: aspartate kinase (EC 2.7.2.4). Genes: DFP88_103335 (A0A318SQK8)
  L-aspartate + ATP = 4-phospho-L-aspartate + ADP [RHEA:23776]
Step 2 of 5: aspartate-semialdehyde dehydrogenase (EC 1.2.1.11). Genes: asd (DFP88_102335, A0A318ST69)
  L-aspartate 4-semialdehyde + phosphate + NADP(+) = 4-phospho-L-aspartate + NADPH + H(+) [RHEA:24284]
Step 5 of 5: threonine synthase (EC 4.2.3.1). Genes: DFP88_102805 (A0A318ST36)
  O-phospho-L-homoserine + H2O = L-threonine + phosphate [RHEA:10840]

Not placed at a step:
Other members. Genes: DFP88_10493 (A0A318SU08)

Pathway: L-threonine biosynthesis (amino-acid biosynthesis) in Pseudoroseicyclus aestuarii.
